Phosphatidylserine biosynthesis in Rhynochetos jubatus

Class: Phospholipid metabolism. Proteins placed by automatic annotation (unreviewed entries).

Member: L-serine-phosphatidylethanolamine phosphatidyltransferase (EC 2.7.8.29). Genes: Ptdss1 (RHYJUB_R12919, A0A7K6RVZ2)
  a 1,2-diacyl-sn-glycero-3-phosphoethanolamine + L-serine = a 1,2-diacyl-sn-glycero-3-phospho-L-serine + ethanolamine [RHEA:27606]
  1-octadecanoyl-2-(9Z-octadecenoyl)-sn-glycero-3-phosphoethanolamine + L-serine = 1-octadecanoyl-2-(9Z-octadecenoyl)-sn-glycero-3-phospho-L-serine + ethanolamine [RHEA:40795]
  1-(1Z-octadecenyl)-2-(4Z,7Z,10Z,13Z,16Z,19Z-docosahexaenoyl)-sn-glycero-3-phosphoethanolamine + L-serine = 1-(1Z-octadecenyl)-2-(4Z,7Z,10Z,13Z,16Z,19Z-docosahexaenoyl)-sn-glycero-3-phospho-L-serine + ethanolamine [RHEA:41496]
  1-octadecanoyl-2-(5Z,8Z,11Z,14Z)-eicosatetraenoyl-sn-glycero-3-phosphoethanolamine + L-serine = 1-octadecanoyl-2-(5Z,8Z,11Z,14Z)-eicosatetraenoyl-sn-glycero-3-phosphoserine + ethanolamine [RHEA:41500]
  1-hexadecanoyl-2-(9Z-octadecenoyl)-sn-glycero-3-phosphoethanolamine + L-serine = 1-hexadecanoyl-2-(9Z-octadecenoyl)-sn-glycero-3-phospho-L-serine + ethanolamine [RHEA:41484]
  1-octadecanoyl-2-(4Z,7Z,10Z,13Z,16Z,19Z-docosahexaenoyl)-sn-glycero-3-phosphoethanolamine + L-serine = 1-octadecanoyl-2-(4Z,7Z,10Z,13Z,16Z,19Z-docosahexaenoyl)-sn-glycero-3-phosphoserine + ethanolamine [RHEA:41492]
  1-hexadecanoyl-2-(4Z,7Z,10Z,13Z,16Z,19Z-docosahexaenoyl)-sn-glycero-3-phosphoethanolamine + L-serine = 1-hexadecanoyl-2-(4Z,7Z,10Z,13Z,16Z,19Z-docosahexaenoyl)-sn-glycero-3-phosphoserine + ethanolamine [RHEA:41488]
  1-(1Z-octadecenyl)-2-(9Z-octadecenoyl)-sn-glycero-3-phosphoethanolamine + L-serine = 1-(1Z-octadecenyl)-2-(9Z-octadecenoyl)-sn-glycero-3-phospho-L-serine + ethanolamine [RHEA:41600]
  1-(1Z-octadecenyl)-2-(5Z,8Z,11Z,14Z- eicosatetraenoyl)-sn-glycero-3-phosphoethanolamine + L-serine = 1-(1Z-octadecenyl)-2-(5Z,8Z,11Z,14Z-eicosatetraenoyl)-sn-glycero-3-phospho-L-serine + ethanolamine [RHEA:41604]
